SRR22360834_bin.10 (ParkinsonLab/Chicken_microbiome): acetate conversion to acetyl-CoA
Organism: Candidatus Heritagella intestinalis
3 reactions.

- ATP + CoA + Acetate => PPi + H+ + AMP + Acetyl-CoA in the cytosol. Acetate:CoA ligase (AMP-forming) (EC 6.2.1.1), no gene assigned.
- ATP + Acetate => PPi + Acetyl adenylate in the cytosol. ATP:acetate adenylyltransferase (EC 6.2.1.1), no gene assigned.
- CoA + Acetyl adenylate => H+ + AMP + Acetyl-CoA in the cytosol. acetyl adenylate:CoA acetyltransferase (EC 6.2.1.1), no gene assigned.